EMBL GEMs Thermoanaerobacter kivui DSM 2030 LKT 1: Transport, Outer Membrane
Organism: Thermoanaerobacter kivui DSM 2030 LKT 1
6 reactions and 1 gene.
The model file names no subsystems; reactions are grouped by the subsystem or pathway that their identifiers have in BiGG, VMH, KEGG or MetaCyc, so a group may be only a fragment of its pathway.

1. 3-methylbutanoic acid transport via diffusion (extracellular to periplasm)
   3-Methylbutanoic acid [extracellular space] <=> 3-Methylbutanoic acid [periplasm]
   Genes: WP_049684644.1

2. Arsenate transporter (extracellular to periplasm)
   Arsenate [extracellular space] <=> Arsenate [periplasm]
   Genes: WP_049684644.1

3. Fe-enterobactin transport via ton system (extracellular)
   Fe-enterobactin [extracellular space] + H+ [periplasm] => H+ [cytosol] + Fe-enterobactin [periplasm]

4. Guanine transport via diffusion (extracellular to periplasm)
   Guanine [extracellular space] <=> Guanine [periplasm]
   Genes: WP_049684644.1

5. 4-hydroxyphenylacetate transport via diffusion (extracellular to periplasm)
   4-Hydroxyphenylacetate [extracellular space] <=> 4-Hydroxyphenylacetate [periplasm]

6. Toluene  outer membrane porin transport
   Toluene [extracellular space] <=> Toluene [periplasm]
   Genes: WP_049684644.1